Fatty acid beta-oxidation in Microbulbifer rhizosphaerae

Class: Lipid metabolism. Proteins placed by automatic annotation (unreviewed entries).

Member: long-chain-acyl-CoA dehydrogenase (EC 1.3.8.8); medium-chain acyl-CoA dehydrogenase (EC 1.3.8.7). Genes: FHS09_000827 (A0A7W4Z994)
  a long-chain 2,3-saturated fatty acyl-CoA + oxidized [electron-transfer flavoprotein] + H(+) = a long-chain (2E)-enoyl-CoA + reduced [electron-transfer flavoprotein] [RHEA:17721]
  a medium-chain 2,3-saturated fatty acyl-CoA + oxidized [electron-transfer flavoprotein] + H(+) = a medium-chain (2E)-enoyl-CoA + reduced [electron-transfer flavoprotein] [RHEA:14477]
Member: 3-hydroxyacyl-CoA dehydrogenase (EC 1.1.1.35). Genes: FHS09_002971 (A0A7W4Z9X2), FHS09_001580 (A0A7W4ZA02)
  a (3S)-3-hydroxyacyl-CoA + NAD(+) = a 3-oxoacyl-CoA + NADH + H(+) [RHEA:22432]
